Candidatus Methylopumilus universalis MMS-VB-91
===============================================

Carbohydrate-active enzymes of this genome, by CAZy family (locus or protein name [GenBank protein]).
Taxonomy ID: 2588536
Lineage: cellular organisms; Bacteria; Pseudomonadati; Pseudomonadota; Betaproteobacteria; Nitrosomonadales; Methylophilaceae; Candidatus Methylopumilus
Glycoside Hydrolases (GH) in 4 proteins; GlycosylTransferases (GT) in 23 proteins; Carbohydrate Esterases (CE) in 1 proteins; Carbohydrate-Binding Modules (CBM) in 1 proteins

GH3
  FIT76_02215 (NagZ) [QDC47155.1]
GH102
  FIT76_06510 [QDC47923.1]
GHnc
  FIT76_03660 (MltG) [QDC47419.1]
  FIT76_06385 [QDC47902.1]
GT2
  FIT76_04345 [QDC47535.1]
  FIT76_04455 [QDC47556.1]
  FIT76_04185 [QDC47506.1]
  FIT76_03375 [QDC47365.1]
  FIT76_04170 [QDC47503.1]
GT4
  FIT76_04860 [QDC47625.1]
  FIT76_04835 [QDC47620.1]
  FIT76_04175 [QDC47504.1]
GT4+GT4
  FIT76_03505 [QDC47389.1]
GT9
  FIT76_05020 (WaaF) [QDC47654.1]
  FIT76_05040 (WaaC) [QDC47658.1]
  FIT76_04490 (fragment) [QDC47562.1]
GT19
  FIT76_03585 (LpxB) [QDC47404.1]
GT28
  FIT76_05680 (MurG) [QDC47776.1]
GT30
  FIT76_06560 [QDC47932.1]
GT41
  FIT76_03760 [QDC47436.1]
GT51
  FIT76_06150 (MtgA) [QDC47857.1]
  FIT76_06225 [QDC47871.1]
GT104
  FIT76_03075 [QDC47308.1]
GT119
  FIT76_06380 (RodA) [QDC47901.1]
  FIT76_05685 (FtsW) [QDC47777.1]
GT121
  FIT76_04150 [QDC47500.1]
GTnc
  FIT76_04190 [QDC47507.1]
CE11
  FIT76_05645 [QDC47769.1]
CBM50
  FIT76_02245 [QDC47159.1]